Cellular respiration > tricarboxylic acid cycle > succinyl-CoA ligase heterodimer > subunit alpha
Beta vulgaris, MapMan bin assignment (PLAZA 5.0)

Identifier: 2.3.5.1
Parent bin: Cellular respiration > tricarboxylic acid cycle > succinyl-CoA ligase heterodimer

Genes assigned to this bin (1):
- EL10Ac9g22963
